Organism: Thiorhodococcus minor. Proteins placed by automatic annotation (unreviewed entries).

Sub-pathway: XMP from IMP
Step 1 of 1: IMP dehydrogenase (EC 1.1.1.205). Genes: guaB (G3446_14855, A0A6M0K019)
  IMP + NAD(+) + H2O = XMP + NADH + H(+) [RHEA:11708]

Pathway: XMP biosynthesis via de novo pathway (purine metabolism) in Thiorhodococcus minor.
